Organism: Homo sapiens
Evidence: text mining, prediction, high-throughput screens or automatic expansion of pathway diagrams; not curated as such by hand

Text-mined or predicted regulation:
- Transcription factors without a cited paper, each regulates transcription of [this gene product]: E2F1, GATA3 [PAZAR, DoRothEA confidence D]

Intercellular roles and location: intracellular, transmembrane

Target: HIGD1B
Identifier: Q9P298
Protein name: HIG1 domain family member 1B